Pathway: Valine, leucine and isoleucine degradation - Trichothermofontia sichuanensis
KEGG pathway tsz00280
Organism: Trichothermofontia sichuanensis (Prokaryotes > Bacteria > Cyanobacteriota > Trichothermofontia)
The steps and any description are KEGG's general ones. This genome's genes are matched to them by orthology.
Class: Metabolism > Amino acid metabolism

Reactions
- Enzyme N6-(dihydrolipoyl)lysine => Enzyme N6-(lipoyl)lysine. Enzyme N6-(dihydrolipoyl)lysine + NAD+ <=> Enzyme N6-(lipoyl)lysine + NADH + H+ (R07618, EC 1.8.1.4). Catalysed by dihydrolipoyl dehydrogenase: lpdA (OOK60_18630).
- (S)-Methylmalonate semialdehyde => Methylmalonate. (S)-Methylmalonate semialdehyde + NAD+ + H2O <=> Methylmalonate + NADH + H+ (R03869, EC 1.2.1.3). Catalysed by aldehyde dehydrogenase (NAD+): OOK60_11055.
